# Polyamine metabolism

Organism: Oryza sativa Kitaake
Source: MapMan bin assignment (PLAZA 5.0)

Polyamine metabolism > putrescine biosynthesis (7):
- OsKitaake06g020600
- OsKitaake02g171400
- OsKitaake04g003500
- OsKitaake04g014900
- OsKitaake02g195600
- OsKitaake04g160300
- OsKitaake09g183700

Polyamine metabolism > spermidine biosynthesis (8):
OsKitaake07g111500, OsKitaake06g173800, OsKitaake04g185200, OsKitaake02g243600, OsKitaake09g104500, OsKitaake05g030650, OsKitaake02g111200, OsKitaake02g102600

Polyamine metabolism > cadaverine biosynthesis (1):
- OsKitaake03g413600

Polyamine metabolism > polyamine conjugation (1):
- OsKitaake03g041400

Polyamine metabolism > polyamine degradation (11):
OsKitaake01g298700 OsKitaake03g072532 OsKitaake04g058200 OsKitaake04g267300 OsKitaake04g304200 OsKitaake04g304300 OsKitaake06g143600 OsKitaake06g143700 OsKitaake07g198600 OsKitaake09g075200 OsKitaake09g075300

Identifier: 8
Child terms with annotated genes: Polyamine metabolism > putrescine biosynthesis (7); Polyamine metabolism > spermidine biosynthesis (8); Polyamine metabolism > cadaverine biosynthesis (1); Polyamine metabolism > polyamine conjugation (1); Polyamine metabolism > polyamine degradation (11)
